Photosynthesis > photorespiration > glycine decarboxylase complex > lipoamide-containing component H-protein
Chenopodium quinoa, MapMan bin assignment (PLAZA 5.0)

Identifier: 1.3.4.4
Parent bin: Photosynthesis > photorespiration > glycine decarboxylase complex

Genes assigned to this bin (4):
AUR62012300, LOC110699328, LOC110730212, LOC110732512
